One subsystem of Path2Models BMID000000142552, a genome-scale metabolic model of Verticillium albo-atrum (strain VaMs.102 / ATCC MYA-4576 / FGSC 10136): 9 reactions and 7 genes.
The model assigns no subsystems; reactions are grouped by the KEGG pathway of their KEGG reaction, so a group may be only a fragment of its pathway. Arrows are two-way because the pipeline did not curate directions.

- H(+) + ATP + flavin mononucleotide <-> diphosphate(3-) + FAD in the intracellular. ATP:FMN adenylyltransferase (EC 2.7.7.2), encoded by VDBG_01265.
- 3 H2O + GTP <-> 2 H(+) + diphosphate(3-) + formate + 2,5-diamino-4-hydroxy-6-(5-phosphonatoribosylamino)pyrimidine(3-) in the intracellular. GTP 7,8-8,9-dihydrolase (diphosphate-forming) (EC 3.5.4.25), encoded by VDBG_02145.
- H(+) + NADH(2-) + 2,5-diamino-4-hydroxy-6-(5-phosphonatoribosylamino)pyrimidine(3-) <-> 2,5-diamino-6-(1-D-ribitylamino)pyrimidin-4(3H)-one 5'-phosphate + NAD(+) in the intracellular. 2,5-diamino-6-(5-phospho-D-ribitylamino)pyrimidin-4(3H)-one:NAD+ 1'-oxidoreductase (EC 1.1.1.302), encoded by VDBG_01058.
- H(+) + NADPH + 2,5-diamino-4-hydroxy-6-(5-phosphonatoribosylamino)pyrimidine(3-) <-> 2,5-diamino-6-(1-D-ribitylamino)pyrimidin-4(3H)-one 5'-phosphate + NADP(+) in the intracellular. 2,5-diamino-6-(5-phospho-D-ribitylamino)pyrimidin-4(3H)-one:NADP+ 1'-oxidoreductase (EC 1.1.1.302), encoded by VDBG_01058.
- H(+) + 1-deoxy-L-glycero-tetrulose 4-phosphate + formate <-> D-ribulose 5-phosphate(2-) in the intracellular. D-ribulose 5-phosphate formate-lyase (L-3,4-dihydroxybutan-2-one 4-phosphate-forming) (EC 4.1.99.12), encoded by VDBG_08068.
- H2O + flavin mononucleotide <-> riboflavin + phosphate in the intracellular. riboflavin-5-phosphate phosphohydrolase (acid optimum) (EC 3.1.3.-, 3.1.3.2), encoded by VDBG_02118.
- H(+) + flavin mononucleotide + ADP <-> riboflavin + ATP in the intracellular. ATP:riboflavin 5'-phosphotransferase (EC 2.7.1.26), encoded by VDBG_08087.
- H(+) + CDP + flavin mononucleotide <-> riboflavin + CTP(3-) in the intracellular. CTP:riboflavin 5'-phosphotransferase (EC 2.7.1.161), encoded by VDBG_08087.
- H(+) + 6,7-dimethyl-8-(1-D-ribityl)lumazine + 2 H2O + phosphate <-> H(+) + 1-deoxy-L-glycero-tetrulose 4-phosphate + 5-amino-6-(D-ribitylamino)uracil in the intracellular. 5-amino-6-(D-ribitylamino)uracil butanedionetransferase (EC 2.5.1.78, 2.5.1.9), encoded by VDBG_05137.

Genes: VDBG_08068, VDBG_01265, VDBG_02118, VDBG_08087, VDBG_02145, VDBG_05137, VDBG_01058

Subsystem: Riboflavin metabolism